Organism: Oleidesulfovibrio alaskensis G20. Proteins placed by automatic annotation (unreviewed entries).

Other members. Genes: Dde_3699 (Q30V04)

Pathway: protein glycosylation (protein modification) in Oleidesulfovibrio alaskensis G20.
